Organism: Bacteroides cellulosilyticus CL02T12C19. Proteins placed by automatic annotation (unreviewed entries).

Sub-pathway: AMP from IMP
Step 1 of 2: adenylosuccinate synthase (EC 6.3.4.4). Genes: purA (HMPREF1062_02624, I8W050)
  IMP + L-aspartate + GTP = N(6)-(1,2-dicarboxyethyl)-AMP + GDP + phosphate + 2 H(+) [RHEA:15753]
Step 2 of 2: adenylosuccinate lyase (EC 4.3.2.2). Genes: HMPREF1062_04696 (I9EWH4)
  (2S)-2-[5-amino-1-(5-phospho-beta-D-ribosyl)imidazole-4-carboxamido]succinate = 5-amino-1-(5-phospho-beta-D-ribosyl)imidazole-4-carboxamide + fumarate [RHEA:23920]
  N(6)-(1,2-dicarboxyethyl)-AMP = fumarate + AMP [RHEA:16853]

Pathway: AMP biosynthesis via de novo pathway (purine metabolism) in Bacteroides cellulosilyticus CL02T12C19.
